Dimethylallyl diphosphate biosynthesis in Streptomyces typhae

Class: Isoprenoid biosynthesis. Proteins placed by automatic annotation (unreviewed entries).

Sub-pathway: dimethylallyl diphosphate from (2E)-4-hydroxy-3-methylbutenyl diphosphate
Step 1 of 1: 4-hydroxy-3-methylbut-2-enyl diphosphate reductase (EC 1.17.7.4). Genes: ispH (GPA10_01035, A0A6L6WM60)
  isopentenyl diphosphate + 2 oxidized [2Fe-2S]-[ferredoxin] + H2O = (2E)-4-hydroxy-3-methylbut-2-enyl diphosphate + 2 reduced [2Fe-2S]-[ferredoxin] + 2 H(+) [RHEA:24488]
  dimethylallyl diphosphate + 2 oxidized [2Fe-2S]-[ferredoxin] + H2O = (2E)-4-hydroxy-3-methylbut-2-enyl diphosphate + 2 reduced [2Fe-2S]-[ferredoxin] + 2 H(+) [RHEA:24825]

Sub-pathway: dimethylallyl diphosphate from isopentenyl diphosphate
Step 1 of 1: isopentenyl-diphosphate Delta-isomerase (EC 5.3.3.2). Genes: idi (GPA10_20550, A0A6L6WZW5)
  isopentenyl diphosphate = dimethylallyl diphosphate [RHEA:23284]
